RNA biosynthesis > organelle machinery > RNA polymerase activities > plastid-encoded RNA polymerase (PEP) complex > essential co-factor components > component PAP11/MURE
Lolium perenne, MapMan bin assignment (PLAZA 5.0)

Identifier: 15.6.1.2.2.11
Parent bin: RNA biosynthesis > organelle machinery > RNA polymerase activities > plastid-encoded RNA polymerase (PEP) complex > essential co-factor components

Genes assigned to this bin (1):
- V3.Lp_chr1_0G10728
